Chlorocyclohexane and chlorobenzene degradation - Streptomyces tubbatahanensis
KEGG pathway stub00361
Organism: Streptomyces tubbatahanensis (Prokaryotes > Bacteria > Actinomycetota > Streptomyces)
Projected from a reference pathway through KEGG orthologs, so not all of it need apply to this organism.
Class: Metabolism > Xenobiotics biodegradation and metabolism

Reactions
2,5-Dichloro-carboxymethylenebut-2-en-4-olide => 2,5-Dichloro-4-oxohex-2-enedioate. 2,5-Dichloro-carboxymethylenebut-2-en-4-olide + H2O <=> 2,5-Dichloro-4-oxohex-2-enedioate (R06835, EC 3.1.1.45). Catalysed by carboxymethylenebutenolidase: MMF93_01625, MMF93_21490.
Chloroacetic acid => Glycolate. Chloroacetic acid + H2O <=> Glycolate + Hydrochloric acid (R05287, EC 3.8.1.2, 3.8.1.3). Catalysed by 2-haloacid dehalogenase: MMF93_06235; haloacetate dehalogenase: MMF93_02925.
cis-2-Chloro-4-carboxymethylenebut-2-en-1,4-olide => 2-Chloromaleylacetate. cis-2-Chloro-4-carboxymethylenebut-2-en-1,4-olide + H2O <=> 2-Chloromaleylacetate (R05511, EC 3.1.1.45). Catalysed by carboxymethylenebutenolidase: MMF93_01625, MMF93_21490.
trans-4-Carboxymethylenebut-2-en-4-olide => 2-Maleylacetate. trans-4-Carboxymethylenebut-2-en-4-olide + H2O <=> 2-Maleylacetate (R06838, EC 3.1.1.45). Catalysed by carboxymethylenebutenolidase: MMF93_01625, MMF93_21490.
cis-4-Carboxymethylenebut-2-en-4-olide => 2-Maleylacetate. cis-4-Carboxymethylenebut-2-en-4-olide + H2O <=> 2-Maleylacetate (R03893, EC 3.1.1.45). Catalysed by carboxymethylenebutenolidase: MMF93_01625, MMF93_21490.
Protoanemonin => cis-Acetylacrylate. Protoanemonin + H2O <=> cis-Acetylacrylate (R05510, EC 3.1.1.45). Catalysed by carboxymethylenebutenolidase: MMF93_01625, MMF93_21490.
2,3,5-Trichlorodienelactone => 2,3,5-Trichloromaleylacetate. 2,3,5-Trichlorodienelactone + H2O <=> 2,3,5-Trichloromaleylacetate (R09136, EC 3.1.1.45). Catalysed by carboxymethylenebutenolidase: MMF93_01625, MMF93_21490.
